Reactions with no subsystem in Penicillium expansum (part 4 of 10)
Subsystem of Pexpansum (Penicillium-GEMs), a genome-scale metabolic model of Penicillium expansum. It holds 2413 reactions and 1760 genes.

- a 3,4-dihydroxy-5-all-trans-polyprenylbenzoate + S-adenosyl-L-methionine → a 3-methoxy-4-hydroxy-5-all-trans-polyprenylbenzoate + S-adenosyl-L-homocysteine + H+ in the CCO-CYTOSOL. no name RXN-11757, encoded by 373180.
- nor-rubrofusarin + S-adenosyl-L-methionine → S-adenosyl-L-homocysteine + rubrofusarin + H+ in the CCO-CYTOSOL. no name ENZRXN-24089, encoded by 439068.
- 2 rubrofusarin + NAD(P)H + oxygen + H+ → dimeric rubrofusarin + NAD(P)+ + 2 H2O in the CCO-CYTOSOL. no name ENZRXN-24090, encoded by 324791 or 445781.
- gliotoxin + NAD(P)H + H+ ⇌ dithiolgliotoxin + NAD(P)+ in the CCO-CYTOSOL. no name RXN-16208, encoded by unknown gene.
- dithiolgliotoxin + S-adenosyl-L-methionine → S-adenosyl-L-homocysteine + mono(methylthio)gliotoxin + H+ in the CCO-CYTOSOL. no name ENZRXN-23429, encoded by 378635.
- mono(methylthio)gliotoxin + S-adenosyl-L-methionine → S-adenosyl-L-homocysteine + bis(methylthio)gliotoxin + H+ in the CCO-CYTOSOL. no name ENZRXN-23430, encoded by 378635.
- a 5,6-dihydrouracil20 in tRNA + NAD(P)+ ⇌ NAD(P)H + H+ + a uracil20 in tRNA in the CCO-CYTOSOL. no name ENZRXN-19304, encoded by 338026.
- 3beta-hydroxy-4beta-methyl-5alpha-cholest-7-ene-4alpha-carboxylate + NAD(P)+ ⇌ 4alpha-methyl-5alpha-cholest-7-en-3-one + CO2 + NAD(P)H in the CCO-CYTOSOL. no name ENZRXN66-6057, encoded by 366078.
- 3-oxo-icosatetraenoyl-CoA + NAD(P)H + H+ → (8Z,11Z,14Z,17Z)-3-hydroxy-icosa-8,11,14,17-tetraenoyl-CoA + NAD(P)+ in the CCO-CYTOSOL. no name RXN-16020, encoded by 376614.
- a 3beta-hydroxy-4alpha-carboxysteroid + NAD(P)+ ⇌ a 3-oxosteroid + CO2 + NAD(P)H in the CCO-CYTOSOL. no name RXN-13926, encoded by 366078 or 381037.
- a 3beta-hydroxysteroid + NADP+ ⇌ a 3-oxosteroid + NADPH + H+ in the CCO-CYTOSOL. no name RXN-13686, encoded by 364327.
- 3-hydroxyphenylacetate + NAD(P)H + oxygen + H+ → homogentisate + NAD(P)+ + H2O in the CCO-CYTOSOL. no name _1.14.13.63-RXN, encoded by 421352.
- homogentisate + oxygen → 4-maleyl-acetoacetate + H+ in the CCO-CYTOSOL. no name ENZRXN-12569, encoded by 365299.
- 4-maleyl-acetoacetate → 4-fumaryl-acetoacetate in the CCO-CYTOSOL. no name ENZRXN-12574, encoded by 431147.
- 4-fumaryl-acetoacetate + H2O → acetoacetate + fumarate + H+ in the CCO-CYTOSOL. no name ENZRXN-12576, encoded by 376269.
- a 5,6-dihydrouracil16 in tRNA + NAD(P)+ ⇌ NAD(P)H + H+ + a uracil16 in tRNA in the CCO-CYTOSOL. no name ENZRXN-19303, encoded by 376610.
- 3 NAD(P)H + nitrite + 5 H+ → ammonium + 3 NAD(P)+ + 2 H2O in the CCO-CYTOSOL. no name ENZRXN-13241, encoded by 377092.
- D-gluconate 6-phosphate + NAD(P)+ → CO2 + NAD(P)H + D-ribulose 5-phosphate in the CCO-CYTOSOL. phosphogluconate dehydrogenase [NAD(P)+-dependent, decarboxylating], encoded by 370870.
- NAD(P)H + oxygen + 2 H+ + 4-aminobenzoate → CO2 + 4-aminophenol + NAD(P)+ + H2O in the CCO-CYTOSOL. no name _4-AMINOBENZOATE-1-MONOOXYGENASE-RXN, encoded by 374140 or 402658.
- (5Z)-(15S)-11-alpha-hydroxy-9,15-dioxoprostanoate + NAD(P)+ ⇌ 15-dehydro-prostaglandin E2 + NAD(P)H + H+ in the CCO-CYTOSOL. no name _15-OXOPROSTAGLANDIN-13-REDUCTASE-RXN, encoded by 374916.
- (+)-pisatin + NAD(P)H + oxygen + H+ → (+)-6a-hydroxymaackiain + formaldehyde + NAD(P)+ + H2O in the CCO-CYTOSOL. no name ENZRXN-23584, encoded by 337621.
- 4alpha-carboxy-4beta-methyl-5alpha-cholesta-8-en-3beta-ol + NAD(P)+ → CO2 + 4alpha-methyl-5alpha-cholesta-8-en-3-one + NAD(P)H in the CCO-CYTOSOL. no name ENZRXN66-4135, encoded by 366078.
- NAD(P)H + 2 nitric oxide + 2 oxygen → NAD(P)+ + 2 nitrate + H+ in the CCO-CYTOSOL. no name ENZRXN-802, encoded by 325481.
- NAD(P)+ + succinate semialdehyde + H2O → NAD(P)H + 2 H+ + succinate in the CCO-CYTOSOL. no name ENZRXN-17932, encoded by 326573 or 351936 or 412297.
- anthraniloyl-CoA + 2 NAD(P)H + oxygen + 2 H+ → 2-amino-5-oxocyclohex-1-enecarboxyl-CoA + 2 NAD(P)+ + H2O in the CCO-CYTOSOL. no name ENZRXN-15579, encoded by 367356 or 372465 or 373339.
- aurachin C + NAD(P)H + oxygen + H+ ⇌ 4-hydroxy-2-methyl-3-oxo-4-farnesyl-3,4-dihydroquinoline-1-oxide + NAD(P)+ + H2O in the CCO-CYTOSOL. no name ENZRXN-22298, encoded by 442411.
- 4alpha-carboxy-5alpha-cholesta-8-en-3beta-ol + NAD(P)+ → CO2 + 5alpha-cholesta-8-en-3-one + NAD(P)H in the CCO-CYTOSOL. no name ENZRXN66-4140, encoded by 366078.
- (-)-maackiain + NAD(P)H + oxygen + H+ → 1alpha-hydroxy-maackiain + NAD(P)+ + H2O in the CCO-CYTOSOL. maackiain monooxygenase, encoded by 445680.
- a 5,6-dihydrouracil47 in tRNA + NAD(P)+ ⇌ NAD(P)H + H+ + a uracil47 in tRNA in the CCO-CYTOSOL. no name ENZRXN-19305, encoded by 372260.
- L-ornithine + NAD(P)H + oxygen → N5-hydroxy-L-ornithine + NAD(P)+ + H2O in the CCO-CYTOSOL. no name ENZRXN-20977, encoded by 370378.
- NAD(P)+ + a 1-alkanal ⇌ an alk-2-enal + NAD(P)H + H+ in the CCO-CYTOSOL. no name ENZRXN-18181, encoded by 372339 or 374916.
- NADP+ + a 1-alkanal ⇌ an alk-2-enal + NADPH + H+ in the CCO-CYTOSOL. no name RXN-14535, encoded by 372339 or 374916.
- nitroglycerin + NAD(P)H → 1,2-dinitroglycerol + NAD(P)+ + nitrite in the CCO-CYTOSOL. no name ENZRXN-22462, encoded by 375760 or 420453.
- 3-methylbutanol + NAD(P)+ ⇌ 3-methylbutanal + NAD(P)H + H+ in the CCO-CYTOSOL. no name ENZRXN-21880, encoded by 332430 or 374305 or 378657.
- 2 9-hydroxyrubrofusarin + NAD(P)H + oxygen + H+ → dimeric 9-hydroxyrubrofusarin + NAD(P)+ + 2 H2O in the CCO-CYTOSOL. no name ENZRXN-24091, encoded by 324791 or 445781.
- a 5,6-dihydrouracil17 in tRNA + NAD(P)+ ⇌ NAD(P)H + H+ + a uracil17 in tRNA in the CCO-CYTOSOL. no name ENZRXN-19302, encoded by 376610.
- (-)-medicarpin + NAD(P)H + oxygen + H+ → 1alpha-hydroxy-medicarpin + NAD(P)+ + H2O in the CCO-CYTOSOL. medicarpin monooxygenase, encoded by 445680.
- NAD(P)+ + xylitol ⇌ aldehydo-D-xylose + NAD(P)H + H+ in the CCO-CYTOSOL. no name ENZRXN-17602, encoded by 379193.
- 2,4-dihydroxy 6-(2,4,6-trioxoheptyl)benzoyl-[acp] + NAD(P)H + H+ → a holo-[acyl-carrier protein] + citreoisocoumarin + NAD(P)+ in the CCO-CYTOSOL. no name ENZRXN-24099, encoded by 372617.
- NAD(P)+ + S-(hydroxymethyl)glutathione → S-formylglutathione + NAD(P)H + H+ in the CCO-CYTOSOL. no name ENZRXN-4202, encoded by 396790.
- NAD+ + S-(hydroxymethyl)glutathione ⇌ S-formylglutathione + NADH + H+ in the CCO-CYTOSOL. no name RXN0-276, encoded by 396790.
- S-formylglutathione + H2O → formate + glutathione + H+ in the CCO-CYTOSOL. no name ENZRXN-4221, encoded by 373272.
- 2 glutathione + L-dehydro-ascorbate → L-ascorbate + glutathione disulfide + H+ in the CCO-CYTOSOL. no name ENZRXN-17186, encoded by 370791.
- 2 L-ascorbate + hydrogen peroxide + 2 H+ → 2 monodehydroascorbate radical + 2 H2O in the CCO-CYTOSOL. ascorbic acid peroxidase, encoded by 375346.
- NADPH + glutathione disulfide + H+ → 2 glutathione + NADP+ in the CCO-CYTOSOL. no name GLUTATHIONE-REDUCT-NADPH-ENZRXN, encoded by 324307.
- 2 glutathione + hydrogen peroxide → glutathione disulfide + 2 H2O in the CCO-CYTOSOL. no name ENZRXN-10021, encoded by 371442.
- GS-methylhydroquinone + glutathione → methyl-p-hydroquinone + glutathione disulfide in the CCO-CYTOSOL. no name ENZRXN0-7604, encoded by 370791 or 373250.
- glutathione + RX → HX + a glutathione-toxin conjugate in the CCO-CYTOSOL. no name ENZRXN-14295, encoded by 326359 or 371404 or 373142 or 399676 or 405467 or 407706.
- 3-benzyl-3,6-dihydroxy-6-(hydroxymethyl)-diketopiperazine + 2 glutathione → 3-benzyl-3,6 -bis(glutathione)- 6-(hydroxymethyl)-diketopiperazine + 2 H2O in the CCO-CYTOSOL. 3-benzyl-3,6-dihydroxy-6-(hydroxymethyl)-diketopiperazine glutathione S-transferase, encoded by 389581.
- 3-benzyl-3,6 -bis(glutathione)- 6-(hydroxymethyl)-diketopiperazine → 2 5-oxo-L-proline + 3-benzyl-3,6 -bis(cysteinylglycine)- 6-(hydroxymethyl)-diketopiperazine in the CCO-CYTOSOL. 3-benzyl-3,6 -bis(glutathione)- 6-(hydroxymethyl)-diketopiperazine gamma-glutamyltransferase, encoded by 422725.
- 5-oxo-L-proline + ATP + 2 H2O → ADP + L-glutamate + H+ + phosphate in the CCO-CYTOSOL. no name ENZRXN-10245, encoded by 370357 or 371400 or 374509 or 375303 or 435930.
- L-glutamate + 2-oxo-3-phenylpropanoate ⇌ 2-oxoglutarate + L-phenylalanine in the CCO-CYTOSOL. no name PHEAMINOTRANS-ENZRXN, encoded by 394892.
- NADP+ + D-threo-isocitrate ⇌ 2-oxoglutarate + CO2 + NADPH in the CCO-CYTOSOL. no name ENZRXN66-685, encoded by 378416.
- 2-oxoglutarate + L-glutamine + NADPH + H+ → 2 L-glutamate + NADP+ in the CCO-CYTOSOL. no name GLUTAMATESYN-ENZRXN, encoded by 373092.
- 2-oxoglutarate + L-alanine ⇌ L-glutamate + pyruvate in the CCO-CYTOSOL. L-alanine:2-oxoglutarate aminotransferase, encoded by 376301.
- L-glutamate + NAD+ + H2O → 2-oxoglutarate + ammonia + NADH in the CCO-CYTOSOL. L-glutamate:NAD+ oxidoreductase (deaminating), encoded by 375910.
- 2-oxoglutarate + oxygen + L-proline → trans-4-hydroxy-L-proline + CO2 + succinate in the CCO-CYTOSOL. proline,2-oxoglutarate-4-dioxygenase (cis-4-hydroxy-L-proline), encoded by 371320.
- trans-4-hydroxy-L-proline ⇌ cis-4-hydroxy-D-proline in the CCO-CYTOSOL. no name ENZRXN-18106, encoded by 336163 or 398126.
- a 3-oxo acid + succinyl-CoA ⇌ a 3-oxoacyl-CoA + succinate in the CCO-CYTOSOL. no name _3-OXOACID-COA-TRANSFERASE-RXN, encoded by 372066 or 375566.
- 2 2-oxoglutarate + a [protein] N6,N6-dimethyl-L-lysine + 2 oxygen + H+ → 2 CO2 + 2 formaldehyde + a [protein]-L-lysine + 2 succinate in the CCO-CYTOSOL. no name RXN-13186, encoded by 334170.
- a [protein] acetyl-L-lysine + NAD+ + H2O ⇌ 3''-O-acetyl-ADP-ribose + nicotinamide + a [protein]-L-lysine in the CCO-CYTOSOL. no name ENZRXN0-7790, encoded by 402688.
- 2-oxoglutarate + 4-chloro-2-methylphenoxyacetate + oxygen → CO2 + 2-methyl-4-chlorophenol + glyoxylate + succinate in the CCO-CYTOSOL. no name ENZRXN-15635, encoded by 331454 or 443871.
- 2-oxoglutarate + fusicocca-2,10(14)-diene-8beta,16-diol + oxygen → CO2 + 8beta-hydroxyfusicocca-1,10(14)-diene-16-al + succinate + H2O in the CCO-CYTOSOL. no name ENZRXN-22891, encoded by 375273 or 384518.
- 8beta-hydroxyfusicocca-1,10(14)-diene-16-al + NAD(P)H + H+ → fusicocca-1,10(14)-diene-8beta,16-diol + NAD(P)+ in the CCO-CYTOSOL. 8beta-hydroxyfusicocca-1,10(14)-dien-16-al reductase, encoded by 325288 or 381227 or 442048.
- (S)-2-amino-6-oxohexanoate + NAD(P)+ + H2O → L-2-aminoadipate + NAD(P)H + 2 H+ in the CCO-CYTOSOL. no name ENZRXN66-6201, encoded by 375769.
- phenylacetyl-CoA + isopenicillin N + H2O ⇌ CoA + L-2-aminoadipate + penicillin G + H+ in the CCO-CYTOSOL. no name ENZRXN-24228, encoded by 429332.
- (S)-2-amino-6-oxohexanoate + NAD+ + H2O ⇌ L-2-aminoadipate + NADH + 2 H+ in the CCO-CYTOSOL. no name ALLYSINE-DEHYDROG-RXN, no gene assigned.
- ATP + L-2-aminoadipate + NADPH + H+ → (S)-2-amino-6-oxohexanoate + AMP + NADP+ + diphosphate in the CCO-CYTOSOL. no name ENZRXN3O-943, no gene assigned.
- (S)-2-amino-6-oxohexanoate + NADP+ + H2O → L-2-aminoadipate + NADPH in the CCO-CYTOSOL. L-2-aminoadipate-6-semialdehyde:NADP+ 6-oxidoreductase, encoded by 375769.
- 3 ATP + L-2-aminoadipate + L-cysteine + L-valine + H2O → 3 AMP + N-[(5S)-5-amino-5-carboxypentanoyl]-L-cysteinyl-D-valine + 3 diphosphate + 3 H+ in the CCO-CYTOSOL. no name ENZRXN-14188, encoded by 181283 or 182023 or 195180 or 373197 or 374296 or 377466 or 377973 or 379304 or 398358 or 398402 or 402522 or 404890 or 407778 or 420927 or 422970 or 430352.
- (S)-2-amino-6-oxohexanoate + L-glutamate + NADPH + H+ → NADP+ + L-saccharopine + H2O in the CCO-CYTOSOL. no name ENZRXN3O-368, encoded by 375732.
- NAD+ + L-saccharopine + H2O → 2-oxoglutarate + L-lysine + NADH + H+ in the CCO-CYTOSOL. no name ENZRXN3O-1235, encoded by 371394.
- 2-oxoglutarate + gamma-butyrobetaine + oxygen → CO2 + L-carnitine + succinate in the CCO-CYTOSOL. no name ENZRXN-15747, encoded by 410185.
- L-carnitine + lauroyl-CoA ⇌ lauroylcarnitine + CoA in the CCO-CYTOSOL. carnitine O-acetyltransferase, encoded by 376934 or 387305.
- L-carnitine + nonanoyl-CoA ⇌ nonanoylcarnitine + CoA in the CCO-CYTOSOL. carnitine O-acetyltransferase, encoded by 376934 or 387305.
- L-carnitine + myristoyl-CoA ⇌ myristoylcarnitine + CoA in the CCO-CYTOSOL. carnitine O-acetyltransferase, encoded by 376934 or 387305.
- L-carnitine + pentanoyl-CoA ⇌ pentanoylcarnitine + CoA in the CCO-CYTOSOL. carnitine O-acetyltransferase, encoded by 376934 or 387305.
- L-carnitine + hexanoyl-CoA ⇌ hexanoylcarnitine + CoA in the CCO-CYTOSOL. carnitine O-acetyltransferase, encoded by 376934 or 387305.
- L-carnitine + stearoyl-CoA ⇌ stearoylcarnitine + CoA in the CCO-CYTOSOL. carnitine O-acetyltransferase, encoded by 376934 or 387305.
- L-carnitine + palmitoyl-CoA → CoA + L-palmitoylcarnitine in the CCO-CYTOSOL. no name ENZRXN66-386, encoded by 373799 or 376934 or 387305.
- butanoyl-CoA + L-carnitine ⇌ butyrylcarnitine + CoA in the CCO-CYTOSOL. carnitine O-acetyltransferase, encoded by 376934 or 387305.
- L-carnitine + propanoyl-CoA ⇌ CoA + an O-acyl-L-carnitine in the CCO-CYTOSOL. carnitine O-acetyltransferase, encoded by 376934 or 387305.
- L-carnitine + octanoyl-CoA ⇌ CoA + L-octanoylcarnitine in the CCO-CYTOSOL. no name CARNITINE-O-OCTANOYLTRANSFERASE-RXN, encoded by 373799 or 376934 or 387305 or 409266.
- L-carnitine + pentadecanoyl-CoA ⇌ pentadecanoylcarnitine + CoA in the CCO-CYTOSOL. carnitine O-acetyltransferase, encoded by 376934 or 387305.
- L-carnitine + NAD+ → 3-dehydrocarnitine + NADH + H+ in the CCO-CYTOSOL. no name ENZRXN-8881, encoded by 441842.
- L-carnitine + 6-trans-tridecenoyl-CoA ⇌ tridecanoylcarnitine + CoA in the CCO-CYTOSOL. carnitine O-acetyltransferase, encoded by 376934 or 387305.
- L-carnitine + heptanoyl-CoA ⇌ heptanoylcarnitine + CoA in the CCO-CYTOSOL. carnitine O-acetyltransferase, encoded by 376934 or 387305.
- L-carnitine + icosanoyl-CoA ⇌ icosanoylcarnitine + CoA in the CCO-CYTOSOL. carnitine O-acetyltransferase, encoded by 376934 or 387305.
- 2-oxoglutarate + acetyl-CoA + H2O → CoA + (2R)-homocitrate + H+ in the CCO-CYTOSOL. no name ENZRXN-582, encoded by 193346.
- (2R)-homocitrate → cis-homoaconitate + H2O in the CCO-CYTOSOL. no name ENZRXN3O-321, encoded by 373664.
- cis-homoaconitate + H2O → (1R,2S)-homoisocitrate in the CCO-CYTOSOL. no name ENZRXN-15959, encoded by 377447.
- (1R,2S)-homoisocitrate + NAD+ → 2-oxoadipate + CO2 + NADH in the CCO-CYTOSOL. no name ENZRXN-7009, encoded by 413572.
- 2-oxoglutarate + oxygen + taurine → CO2 + 2-aminoacetaldehyde + H+ + sulfite + succinate in the CCO-CYTOSOL. no name ENZRXN-203, encoded by 245074 or 330633 or 367124 or 368621 or 393244 or 438263 or 442118 or 442912.
- 2 an oxidized c-type cytochrome + sulfite + H2O → 2 a reduced c-type cytochrome + 2 H+ + sulfate in the CCO-CYTOSOL. no name ENZRXN-13066, encoded by 377909.
- 2 a reduced c-type cytochrome + hydrogen peroxide + 2 H+ → 2 an oxidized c-type cytochrome + 2 H2O in the CCO-CYTOSOL. no name ENZRXN-21357, encoded by 371592.
- 2 an oxidized c-type cytochrome + (R)-lactate → 2 a reduced c-type cytochrome + 2 H+ + pyruvate in the CCO-CYTOSOL. no name ENZRXN-13733, encoded by 342902 or 375116 or 378477 or 394681.
- H+ + 2 pyruvate → (S)-2-acetolactate + CO2 in the CCO-CYTOSOL. no name ENZRXN-17263, encoded by (335746 and 361209) or ((335746 or 366774) and 361209).
- (S)-2-acetolactate + H+ → CO2 + (R)-acetoin in the CCO-CYTOSOL. no name ENZRXN-8922, encoded by 420846.
- (R,R)-2,3-butanediol + NAD+ ⇌ (R)-acetoin + NADH + H+ in the CCO-CYTOSOL. no name ENZRXN-17264, encoded by 412400.
- (S)-2-acetolactate + NADPH + H+ → (2R)-2,3-dihydroxy-3-methylbutanoate + NADP+ in the CCO-CYTOSOL. (R)-2,3-dihydroxy-3-methylbutanoate:NADP+ oxidoreductase (isomerizing), encoded by 420061.
- (2R)-2,3-dihydroxy-3-methylbutanoate → 3-methyl-2-oxobutanoate + H2O in the CCO-CYTOSOL. no name ENZRXN-23036, encoded by 371505 or 374480 or 377898.
- CoA + NADP+ + pyruvate → acetyl-CoA + CO2 + NADPH in the CCO-CYTOSOL. no name ENZRXN-19893, encoded by 372789.
- acetyl-CoA + an N-terminal L-valyl-[protein] → CoA + an N-terminal Nalpha-acetyl-L-valyl-[protein] + H+ in the CCO-CYTOSOL. no name ENZRXN-24939, encoded by 377585 and 348844.
- acetyl-CoA + an N-terminal-L-methionyl-L-aspartyl-[protein] → CoA + an N-terminal-Nalpha-acetyl-L-methionyl-L-aspartyl-[protein] + H+ in the CCO-CYTOSOL. no name ENZRXN-24932, encoded by 374183 and 405973.
- acetyl-CoA + maltose → CoA + 6-O-acetyl-alpha-D-glucopyranosyl-(1rarr4)-D-glucose in the CCO-CYTOSOL. no name MALTACETYLTRAN-ENZRXN, encoded by 411922.
- 2-methylacetoacetyl-CoA + CoA ⇌ acetyl-CoA + propanoyl-CoA in the CCO-CYTOSOL. no name ENZRXN-12259, encoded by 338158 or 376965.
- acetyl-CoA + propanoyl-CoA ⇌ CoA + beta-ketovaleryl-CoA in the CCO-CYTOSOL. no name ENZRXN-19446, encoded by 338158 or 376965.
- acetyl-CoA + an N-terminal cysteinyl-[protein] → CoA + an N-terminal Nalpha-acetyl-L-cysteinyl-[protein] + H+ in the CCO-CYTOSOL. no name ENZRXN-24941, encoded by 348844 and 377585.
- acetyl-CoA + L-homoserine → CoA + O-acetyl-L-homoserine in the CCO-CYTOSOL. no name ENZRXN-9623, encoded by 372379 or 391799 or 392170.
- O-acetyl-L-homoserine + methanethiol → acetate + L-methionine + H+ in the CCO-CYTOSOL. no name ENZRXN-21248, encoded by 386253.
- acetyl-CoA + a [histone]-L-lysine ⇌ CoA + a [histone]-N6-acetyl-L-lysine + H+ in the CCO-CYTOSOL. no name ENZRXN66-5767, encoded by 364742 or 418815.
- acetyl-CoA + an N-terminal L-alanyl-[protein] → CoA + an N-terminal Nalpha-acetyl-L-alanyl-[protein] + H+ in the CCO-CYTOSOL. no name ENZRXN-24940, encoded by 377585 and 348844.
- acetyl-CoA + a [pyruvate dehydrogenase E2 protein] N6-dihydrolipoyl-L-lysine → CoA + a [pyruvate dehydrogenase E2 protein] N6-S-acetyldihydrolipoyl-L-lysine in the CCO-CYTOSOL. no name ENZRXN-2907, encoded by 373871.
- acetyl-CoA + an N-terminal-L-methionyl-L-glutaminyl-[protein] → CoA + an N-terminal Nalpha-acetyl-L-methionyl-L-glutaminyl-[protein] + H+ in the CCO-CYTOSOL. no name ENZRXN-24931, encoded by 405973 and 374183.
- acetyl-CoA + an N-terminal glycyl-[protein] → CoA + an N-terminal Nalpha-acetyl-glycyl-[protein] + H+ in the CCO-CYTOSOL. no name ENZRXN-24942, encoded by 348844 and 377585.
- acetyl-CoA + tryptoquialanol → CoA + tryptoquialanine in the CCO-CYTOSOL. no name ENZRXN-23817, encoded by 351959.
- acetyl-CoA + spermidine → CoA + N1-acetylspermidine + H+ in the CCO-CYTOSOL. no name SPERMACTRAN-ENZRXN, encoded by 373387.
- N1-acetylspermidine + oxygen + H2O → 3-acetamidopropanal + hydrogen peroxide + putrescine in the CCO-CYTOSOL. no name ENZRXN-15804, encoded by 420254.
- putrescine + S-adenosyl 3-(methylthio)propylamine → S-methyl-5'-thioadenosine + H+ + spermidine in the CCO-CYTOSOL. no name ENZRXN-11900, encoded by 420385.
- S-methyl-5'-thioadenosine + phosphate → adenine + S-methyl-5-thio-alpha-D-ribose 1-phosphate in the CCO-CYTOSOL. no name ENZRXN-1482, encoded by 409903.
- S-methyl-5-thio-alpha-D-ribose 1-phosphate → 5-(methylthio)-2,3-dioxopentyl 1-phosphate + H2O in the CCO-CYTOSOL. S-methyl-5-thio-D-ribulose-1-phosphate hydro-lyase, encoded by 228707.
- 5-(methylthio)-2,3-dioxopentyl 1-phosphate → 2-HYDROXY-3-KETO-5-METHYLTHIO-1-PHOSPHOP_CCO-CYTOSOL no name + H+ in the CCO-CYTOSOL. no name ENZRXN-21713, no gene assigned.
- 2-HYDROXY-3-KETO-5-METHYLTHIO-1-PHOSPHOP_CCO-CYTOSOL no name + H2O → 1,2-dihydroxy-5-(methylthio)pent-1-en-3-one + phosphate in the CCO-CYTOSOL. no name ENZRXN-21714, no gene assigned.
- 1,2-dihydroxy-5-(methylthio)pent-1-en-3-one + oxygen → 4-(methylthio)-2-oxobutanoate + formate + H+ in the CCO-CYTOSOL. no name ENZRXN-1483, encoded by 373593.
- S-methyl-5-thio-alpha-D-ribose 1-phosphate → 5-methylthioribulose 1-phosphate in the CCO-CYTOSOL. no name ENZRXN-1502, encoded by 372037.
- 5-methylthioribulose 1-phosphate → 5-(methylthio)-2,3-dioxopentyl 1-phosphate + H2O in the CCO-CYTOSOL. no name ENZRXN8J2-1924, encoded by 228707.
- S-methyl-5'-thioadenosine + H+ + H2O → S-methyl-5'-thioinosine + ammonium in the CCO-CYTOSOL. no name ENZRXN-18576, encoded by 371082.
- oxygen + spermidine + H2O → 4-aminobutanal + propane-1,3-diamine + hydrogen peroxide in the CCO-CYTOSOL. no name ENZRXN-9652, encoded by 327039 or 422589.
- propane-1,3-diamine + oxygen + H2O → ammonium + 3-aminopropanal + hydrogen peroxide in the CCO-CYTOSOL. no name ENZRXN-9642, encoded by 326392 or 370654 or 379326 or 393398 or 411678 or 443128.
- 3-aminopropanal + NAD+ + H2O → beta-alanine + NADH + 2 H+ in the CCO-CYTOSOL. no name ENZRXN-14585, encoded by 324103 or 341131 or 345735 or 364014 or 369422 or 371083 or 372441 or 374219 or 378703 or 444437.
- 3-aminopropanal + NAD+ + H2O ⇌ beta-alanine + NADH + 2 H+ in the CCO-CYTOSOL. no name ENZRXN-19082, encoded by 324103 or 341131 or 345735 or 364014 or 369422 or 371083 or 372441 or 374219 or 378703 or 444437.
- 3-aminopropanal + NAD+ + H2O → beta-alanine + NADH in the CCO-CYTOSOL. 3-aminopropanal:NAD+ oxidoreductase, encoded by 364014 or 371083.
- an [eIF5A-precursor]-lysine + spermidine ⇌ propane-1,3-diamine + an [eIF5A-precursor]-deoxyhypusine + H+ in the CCO-CYTOSOL. no name ENZRXN-22934, encoded by 327039.
- N1-acetylspermidine + oxygen + H2O → N-acetylputrescine + 3-aminopropanal + hydrogen peroxide in the CCO-CYTOSOL. polyamine oxidase, encoded by 422589.
- N-acetylputrescine + oxygen + H2O → ammonium + 4-acetamidobutanal + hydrogen peroxide in the CCO-CYTOSOL. no name ENZRXN-36, encoded by 388136 or 438377.
- N-acetylputrescine + oxygen → 4-aminobutanal + 3-aminopropanal + hydrogen peroxide in the CCO-CYTOSOL. polyamine oxidase, encoded by 422589.
- acetyl-CoA + H2O → acetate + CoA + H+ in the CCO-CYTOSOL. no name ENZRXN-20849, encoded by 377850.
- acetyl-CoA + 3,15-diacetylnivalenol → CoA + 3,4,15-triacetylnivalenol in the CCO-CYTOSOL. 3,15-diacetylnivalenol acetyltransferase, encoded by 421991 or 431489 or 443349.
- acetyl-CoA + 3 malonyl-CoA + 2 S-adenosyl-L-methionine → 2 S-adenosyl-L-homocysteine + 3 CO2 + 4 CoA + 3,5-dimethylorsellinate in the CCO-CYTOSOL. no name ENZRXN-23346, encoded by 383114.
- acetyl-CoA + N6-Hydroxy-L-lysine → CoA + N6-acetyl-N6-hydroxy-L-lysine in the CCO-CYTOSOL. no name ENZRXN-11913, encoded by 286145.
- acetyl-CoA + fumigaclavine B → CoA + fumigaclavine A in the CCO-CYTOSOL. fumigaclavine B acetylase, encoded by 438266.
- acetyl-CoA + H2O → acetate + CoA in the CCO-CYTOSOL. acetyl-CoA hydrolase, encoded by 377850.
- acetyl-CoA + ATP + a cytidine34 in [elongator tRNAmet] + H2O ⇌ ADP + CoA + an N4-acetylcytidine34 in [elongator tRNAmet] + H+ + phosphate in the CCO-CYTOSOL. no name ENZRXN0-6583, encoded by 370527.
- (S)-methylmalonyl-CoA + H+ ⇌ CO2 + propanoyl-CoA in the CCO-CYTOSOL. no name ENZRXN-19955, encoded by 360068.
- ATP + CO2 + propanoyl-CoA + H2O → ADP + (S)-methylmalonyl-CoA + phosphate in the CCO-CYTOSOL. propanoyl-CoA:carbon-dioxide ligase (ADP-forming), encoded by 360068.
- S-methyl-L-methionine + NADPH + H+ + pyruvate ⇌ sulfonopine + NADP+ + H2O in the CCO-CYTOSOL. no name ENZRXN-22071, encoded by 394081.
- ATP + hydrogencarbonate + pyruvate → ADP + oxaloacetate + H+ + phosphate in the CCO-CYTOSOL. no name ENZRXN-14527, encoded by 378945.
- (S)-malate + NAD+ ⇌ NADH + oxaloacetate + H+ in the CCO-CYTOSOL. malate dehydrogenation, encoded by 392608 or 407675.
- ATP + oxaloacetate → ADP + CO2 + phosphoenolpyruvate in the CCO-CYTOSOL. no name ENZRXN-18931, encoded by 376296.
- 2-phospho-D-glycerate ⇌ phosphoenolpyruvate + H2O in the CCO-CYTOSOL. no name ENZRXN-13911, encoded by 371981.
- phosphoenolpyruvate + shikimate 3-phosphate → 5-enolpyruvoyl-shikimate 3-phosphate + phosphate in the CCO-CYTOSOL. no name ENZRXN3O-5, encoded by 372108.
- 5-enolpyruvoyl-shikimate 3-phosphate → chorismate + phosphate in the CCO-CYTOSOL. no name ENZRXN-1481, encoded by 371957.
- chorismate + L-glutamine → 4-amino-4-deoxychorismate + L-glutamate in the CCO-CYTOSOL. no name PABASYN-ENZRXN, encoded by 373531 and 334792.
- 4-amino-4-deoxychorismate → H+ + pyruvate + 4-aminobenzoate in the CCO-CYTOSOL. no name ENZRXN-9063, encoded by 373531.
- (R)-malate + NAD+ ⇌ CO2 + NADH + pyruvate in the CCO-CYTOSOL. no name ENZRXN0-6288, encoded by 338996.
- 2-dehydro-3-deoxy-L-rhamnonate ⇌ (S)-lactaldehyde + pyruvate in the CCO-CYTOSOL. no name ENZRXN-18752, encoded by 426311.
- NAD+ + (S)-propane-1,2-diol ⇌ (S)-lactaldehyde + NADH + H+ in the CCO-CYTOSOL. no name LACTALDREDUCT-ENZRXN, encoded by 437501.
- (S)-lactaldehyde + NAD+ + H2O → (S)-lactate + NADH + 2 H+ in the CCO-CYTOSOL. no name ENZRXN-13767, encoded by 324103 or 341131 or 345735 or 364014 or 369422 or 371083 or 372441 or 374219 or 378703 or 444437.
- 2 an oxidized c-type cytochrome + (S)-lactate → 2 a reduced c-type cytochrome + 2 H+ + pyruvate in the CCO-CYTOSOL. no name ENZRXN-13768, encoded by 340901.
- L-aspartate-semialdehyde + pyruvate → (2S,4S)-4-hydroxy-2,3,4,5-tetrahydrodipicolinate + H+ + H2O in the CCO-CYTOSOL. dihydrodipicolinic acid synthase, encoded by 440203.
- NADH + H+ + pyruvate → (R)-lactate + NAD+ in the CCO-CYTOSOL. no name ENZRXN-261, encoded by 378770.
- NADH + H+ + pyruvate → (S)-lactate + NAD+ in the CCO-CYTOSOL. no name ENZRXN-13949, encoded by 374127.
- (S)-lactate + oxygen → acetate + CO2 + H2O in the CCO-CYTOSOL. no name LACTATE-2-MONOOXYGENASE-RXN, encoded by 377009.
- pyruvate + taurine → L-alanine + sulfoacetaldehyde in the CCO-CYTOSOL. no name ENZRXN-3743, encoded by 338455 or 360079.
- isobutanal + L-alanine ⇌ 2-methylpropanamine + pyruvate in the CCO-CYTOSOL. no name ENZRXN-20826, encoded by 344073 or 360079 or 378752.
- ATP + pyruvate ⇌ ADP + phosphoenolpyruvate + H+ in the CCO-CYTOSOL. no name ENZRXN66-2024, encoded by 325479.
- D-erythrose 4-phosphate + phosphoenolpyruvate + H2O → 3-deoxy-D-arabino-heptulosonate 7-phosphate + phosphate in the CCO-CYTOSOL. no name ENZRXN-1401, encoded by 370642 or 371117 or 371535 or 374441.
- 3-deoxy-D-arabino-heptulosonate 7-phosphate → 3-dehydroquinate + phosphate in the CCO-CYTOSOL. no name ENZRXN-1441, encoded by 372108.
- 3-dehydroquinate → 3-dehydroshikimate + H2O in the CCO-CYTOSOL. no name ENZRXN-17386, encoded by 372108 or 374063.
- 3-dehydroshikimate + NADPH + H+ → NADP+ + shikimate in the CCO-CYTOSOL. no name SHIKIMATE-5-DEHYDROGENASE-ENZRXN, encoded by 372108 or 377363.
- ATP + shikimate → ADP + H+ + shikimate 3-phosphate in the CCO-CYTOSOL. no name SHIKIMATE-KINASEII-ENZRXN, encoded by 372108.
- NADPH + H+ + sulfoacetaldehyde → isethionate + NADP+ in the CCO-CYTOSOL. no name ENZRXN-18715, encoded by 374682.
- isethionate + FMNH2 + oxygen → FMN + glycolaldehyde + 2 H+ + sulfite + H2O in the CCO-CYTOSOL. no name ENZRXN-20418, encoded by 335758.
- 3 NADPH + 5 H+ + sulfite → hydrogen sulfide + 3 NADP+ + 3 H2O in the CCO-CYTOSOL. no name ENZRXN-685, encoded by 324360.
- (7,8-dihydropterin-6-yl)methyl diphosphate + 4-aminobenzoate → 7,8-dihydropteroate + diphosphate in the CCO-CYTOSOL. no name ENZRXN-22994, encoded by 331473.
- 6-(hydroxymethyl)-7,8-dihydropterin + 4-aminobenzoate ⇌ 7,8-dihydropteroate + H2O in the CCO-CYTOSOL. no name RXN-14226, encoded by 331473.
- ATP + L-glutamate + tetrahydropteroyl mono-L-glutamate → ADP + phosphate + a tetrahydrofolate in the CCO-CYTOSOL. folylpolyglutamate synthetase, encoded by 378983.
- chorismate → prephenate in the CCO-CYTOSOL. no name ENZRXN-8221, encoded by 374871.
- prephenate + H+ → CO2 + 2-oxo-3-phenylpropanoate + H2O in the CCO-CYTOSOL. no name PREPHENATEDEHYDRAT-ENZRXN, encoded by 416370.
- L-glutamine + 2-oxo-3-phenylpropanoate ⇌ 2-oxoglutaramate + L-phenylalanine in the CCO-CYTOSOL. no name ENZRXN-16787, encoded by 375776.
- 2-oxoglutaramate + H2O → 2-oxoglutarate + ammonium in the CCO-CYTOSOL. no name ENZRXN-22924, encoded by 375386.
- 2-oxoglutarate + ammonia + NADPH → L-glutamate + NADP+ + H2O in the CCO-CYTOSOL. L-glutamate:NADP+ oxidoreductase (deaminating), encoded by 374076 or 374079.
- 2-oxoglutarate + (R)-dichlorprop + oxygen → 2,4-dichlorophenol + CO2 + pyruvate + succinate in the CCO-CYTOSOL. no name RXN-14823, encoded by 373900.
- 2,4-dichlorophenol + NADPH + oxygen + H+ → 3,5-dichlorocatechol + NADP+ + H2O in the CCO-CYTOSOL. no name ENZRXN-15633, encoded by 406200.
- 2-oxoglutarate + (2-aminoethyl)phosphonate + oxygen → CO2 + (2-amino-1-hydroxyethyl)phosphonate + succinate in the CCO-CYTOSOL. no name ENZRXN-22531, encoded by 380842 or 407754.
- 2-oxoglutarate + trans-caffeoyl-CoA + oxygen → CO2 + 2,4,6-trihydroxycinnamoyl-CoA + succinate in the CCO-CYTOSOL. no name ENZRXN-23930, encoded by 443673.
- 2-oxoglutarate + kanamycin B + oxygen → ammonium + CO2 + 2'-dehydrokanamycin A + succinate in the CCO-CYTOSOL. no name ENZRXN-21628, encoded by 365863.
- 2-oxoglutarate + oxygen + 2 H+ → 3 CO2 + ethene + H2O in the CCO-CYTOSOL. no name ENZRXN-19420, encoded by 395900.
- 2-oxoglutarate + 5-hydroxy-leucine + oxygen → CO2 + 5,5-dihydroxy-leucine + succinate in the CCO-CYTOSOL. no name ENZRXN-23731, encoded by 324276 or 441932.
- 2-oxoglutarate + (R)-mecoprop + oxygen → CO2 + 2-methyl-4-chlorophenol + pyruvate + succinate in the CCO-CYTOSOL. no name RXN-14822, encoded by 373900.
- 2-oxoglutarate + 4-hydroxybutanoate → (R)-2-hydroxyglutarate + succinate semialdehyde in the CCO-CYTOSOL. no name RXN-14300, encoded by 370895.
- NADH + H+ + succinate semialdehyde → 4-hydroxybutanoate + NAD+ in the CCO-CYTOSOL. no name ENZRXN-14341, encoded by 437033.
- NAD+ + succinate semialdehyde + H2O → NADH + 2 H+ + succinate in the CCO-CYTOSOL. no name ENZRXN0-6176, encoded by 326573 or 351936 or 412297.
- NADP+ + succinate semialdehyde + H2O → NADPH + 2 H+ + succinate in the CCO-CYTOSOL. no name ENZRXN-12468, encoded by 326573 or 351936 or 412297.
- 2-oxoglutarate + L-leucine + oxygen → CO2 + 5-hydroxy-leucine + succinate in the CCO-CYTOSOL. L-leucine 5-hydroxylase, encoded by 324276 or 441932.
- 2-oxoglutarate + L-cysteine → 3-mercaptopyruvate + L-glutamate in the CCO-CYTOSOL. no name ENZRXN-13116, encoded by 374229.
- 3-mercaptopyruvate + hydrogen cyanide → thiocyanate + H+ + pyruvate in the CCO-CYTOSOL. no name ENZRXN66-2543, encoded by 375251.
- oxalosuccinate + H+ ⇌ 2-oxoglutarate + CO2 in the CCO-CYTOSOL. NADP-specific isocitrate dehydrogenase, encoded by 378416.
- 2-oxoglutarate + a [2-oxoglutarate dehydrogenase E2 protein] N6-lipoyl-L-lysine + H+ → CO2 + a [2-oxoglutarate dehydrogenase E2 protein] N6-S-succinyldihydrolipoyl-L-lysine in the CCO-CYTOSOL. Oxoglutarate decarboxylase, encoded by 393975 or 442801.
- CoA + a [2-oxoglutarate dehydrogenase E2 protein] N6-S-succinyldihydrolipoyl-L-lysine → a [2-oxoglutarate dehydrogenase E2 protein] N6-dihydrolipoyl-L-lysine + succinyl-CoA in the CCO-CYTOSOL. no name ENZRXN0-1320, encoded by 378057 or 403012.
- glutarate + succinyl-CoA → glutaryl-CoA + succinate in the CCO-CYTOSOL. no name ENZRXN-21947, encoded by 371928.
- 2-oxoglutarate + fusicocca-2,10(14)-diene-8beta,16-diol + oxygen → CO2 + fusicocca-1,10(14)-diene-3,8beta,16-triol + succinate in the CCO-CYTOSOL. no name ENZRXN-22895, encoded by 438170.
- 2-oxoglutarate + L-glutamine + NADH + H+ → 2 L-glutamate + NAD+ in the CCO-CYTOSOL. no name ENZRXN-13991, encoded by 373092.
- 2-oxoglutarate + L-arginine + oxygen → CO2 + guanidinium + (S)-1-pyrroline-5-carboxylate + H+ + succinate + H2O in the CCO-CYTOSOL. no name RXN-13396, encoded by 395900.
- L-arginine + 2 ATP + (S)-1-pyrroline-5-carboxylate + S-adenosyl-L-methionine → S-adenosyl-L-homocysteine + 2 AMP + peramine + 2 diphosphate + 2 H+ + H2O in the CCO-CYTOSOL. no name ENZRXN-23334, encoded by 181283.
- (S)-1-pyrroline-5-carboxylate + NADPH → NADP+ + L-proline in the CCO-CYTOSOL. L-proline:NADP+ 5-oxidoreductase, encoded by 445832.
- ATP + L-proline + a tRNApro → AMP + an L-prolyl-[tRNApro] + diphosphate in the CCO-CYTOSOL. no name PROS-ENZRXN, encoded by 152292.
- 2 ATP + L-proline + L-tryptophan → 2 ADP + brevianamide F + 2 H+ + 2 phosphate in the CCO-CYTOSOL. no name ENZRXN-22945, encoded by 287793.
- 4 ATP + D-phenylalanyl-[gramicidin-S synthetase] + L-leucine + L-ornithine + L-proline + L-valine → 4 AMP + D-phenylalanyl-L-prolyl-L-valyl-L-ornithyl-L-leucyl-[NRPS-pcp] + 4 diphosphate + 4 H+ in the CCO-CYTOSOL. no name ENZRXN-15287, encoded by 437839.
- 2 D-phenylalanyl-L-prolyl-L-valyl-L-ornithyl-L-leucyl-[NRPS-pcp] → gramicidin S + 2 a gramicidin-S synthetase + 2 H+ in the CCO-CYTOSOL. no name ENZRXN-15288, encoded by 437839.
- L-proline → D-proline in the CCO-CYTOSOL. no name ENZRXN-901, encoded by 398126.
- (S)-1-pyrroline-5-carboxylate + NAD(P)H + 2 H+ → NAD(P)+ + L-proline in the CCO-CYTOSOL. no name PYRROLINECARBREDUCT-ENZRXN, encoded by 371085.
- NAD(P)+ + a sugar alcohol ⇌ an aldose + NAD(P)H + H+ in the CCO-CYTOSOL. no name ALDEHYDE-REDUCTASE-RXN, encoded by 352015 or 354312 or 375580 or 395277.
- 2 (2E,6E)-farnesyl diphosphate + NAD(P)H + H+ → NAD(P)+ + 2 diphosphate + squalene in the CCO-CYTOSOL. no name ENZRXN-22680, encoded by 375268.
- squalene → hop-22(29)-ene in the CCO-CYTOSOL. no name ENZRXN-20623, encoded by 399546.
- oxygen + a reduced [NADPH-hemoprotein reductase] + squalene → (3S)-2,3-epoxy-2,3-dihydrosqualene + an oxidized [NADPH-hemoprotein reductase] + H2O in the CCO-CYTOSOL. no name ENZRXN-14320, encoded by 372991.
- squalene + H2O → hopan-22-ol in the CCO-CYTOSOL. no name ENZRXN-15723, encoded by 399546.
- alpha-cyclopiazonate + NAD(P)H + oxygen + H+ → 2-oxocyclopiazonate + NAD(P)+ + H2O in the CCO-CYTOSOL. no name ENZRXN-23126, encoded by 354447 or 411211.
- nitroglycerin + NAD(P)H → 1,3-dinitroglycerol + NAD(P)+ + nitrite in the CCO-CYTOSOL. no name ENZRXN-3323, encoded by 375760 or 420453.
- 3 NADPH + nitrite → ammonia + 3 NADP+ + 2 H2O in the CCO-CYTOSOL. ammonium-hydroxide:NADP+ oxidoreductase, encoded by 377092.
- 4-hydroxyacetophenone + NAD(P)H + oxygen → 4-hydroxyphenylacetate + NAD(P)+ + H2O in the CCO-CYTOSOL. no name _1.14.13.84-RXN, encoded by 345687 or 426496.
- 4-hydroxyphenylacetate + H2O → acetate + benzene-1,4-diol in the CCO-CYTOSOL. no name ENZRXN-20084, encoded by 400707.
- cyclo(L-Phe-L-Ser) + 2 NAD(P)H + 2 oxygen + 2 H+ → 3-benzyl-3,6-dihydroxy-6-(hydroxymethyl)-diketopiperazine + 2 NAD(P)+ + 2 H2O in the CCO-CYTOSOL. cyclo(L-Phe-L-Ser) monooxygenase, encoded by 396180.
- NAD(P)H + hydroxypyruvate + H+ → D-glycerate + NAD(P)+ in the CCO-CYTOSOL. no name ENZRXN-3901, encoded by 370735.
- H+ + L-tartrate ⇌ CO2 + D-glycerate in the CCO-CYTOSOL. no name TARTRATE-DECARBOXYLASE-RXN, encoded by 210750 or 338996.
- D-glycerate + NADP+ ⇌ NADPH + hydroxypyruvate + H+ in the CCO-CYTOSOL. hydroxypyruvate reductase (NADP+), encoded by 339840.
- fumiquinazoline F + NAD(P)H + oxygen + 2 H+ → fumiquinazoline F-indoline-3'-ol + NAD(P)+ + H2O in the CCO-CYTOSOL. no name ENZRXN-23804, encoded by 445680.
- 2-maleylacetate + NAD(P)H + H+ → 3-oxoadipate + NAD(P)+ in the CCO-CYTOSOL. no name ENZRXN-16116, encoded by 371743.
- L-aspartate-semialdehyde + NAD(P)H + H+ → L-homoserine + NAD(P)+ in the CCO-CYTOSOL. no name HOMOSERDEHYDROGI-ENZRXN, encoded by 403922.
- ATP + L-homoserine → ADP + O-phospho-L-homoserine + H+ in the CCO-CYTOSOL. no name ENZRXN-2075, encoded by 373939.
- O-phospho-L-homoserine + H2O → phosphate + L-threonine in the CCO-CYTOSOL. no name ENZRXN-16113, encoded by 337753 or 337759.
- a 3-hydroxy-4-methyl-anthranilyl-[AcmD acyl-carrier protein] + 2 ATP + L-threonine + L-valine → a 3-hydroxy-4-methyl-anthranilyl-L-threonyl-D-valyl-[AcmD acyl-carrier protein] + 2 ADP + 2 H+ + 2 phosphate in the CCO-CYTOSOL. no name ENZRXN-24192, encoded by 339694.
- ATP + L-threonine + a tRNAthr → AMP + an L-threonyl-[tRNAthr] + diphosphate in the CCO-CYTOSOL. no name THRS-ENZRXN, encoded by 348636.
- NAD+ + L-threonine + H2O → acetate + glycine + NADH in the CCO-CYTOSOL. threonine dehydrogenase, encoded by 338814.
- glycine + NAD+ + a [protein]-L-cysteine → 2-carboxylate-4-methyl-5-beta-(ethyl adenosine 5-diphosphate) thiazole + a [protein]-2-aminoprop-2-enoate + nicotinamide + 2 H+ + 3 H2O in the CCO-CYTOSOL. thiazole synthase (eucaryotic), encoded by 375875.
- 2-carboxylate-4-methyl-5-beta-(ethyl adenosine 5-diphosphate) thiazole + H2O → AMP + CO2 + H+ + 4-methyl-5-(2-phosphooxyethyl)thiazole in the CCO-CYTOSOL. no name ENZRXNQT-12453, encoded by 375875.
- 4-amino-2-methyl-5-(diphosphomethyl)pyrimidine + H+ + 4-methyl-5-(2-phosphooxyethyl)thiazole → diphosphate + thiamine phosphate in the CCO-CYTOSOL. no name ENZRXN-19557, encoded by 370518.
- thiamine phosphate + H2O → phosphate + thiamine in the CCO-CYTOSOL. acid phosphatase, encoded by 378188.
- ATP + thiamine → AMP + H+ + thiamine diphosphate in the CCO-CYTOSOL. no name ENZRXNQT-7161, encoded by 382819.
- thiamine diphosphate + H2O ⇌ H+ + phosphate + thiamine phosphate in the CCO-CYTOSOL. no name ENZRXN0-4981, encoded by 373964.
- L-threonine → acetaldehyde + glycine in the CCO-CYTOSOL. no name ENZRXN-13666, encoded by 385867 or 400423 or 419960.
- L-threonine → 2-oxobutanoate + ammonium in the CCO-CYTOSOL. no name ENZRXN66-19833, encoded by 387097 or 420061 or 378996.
- ATP + hydrogencarbonate + L-threonine → L-threonylcarbamoyladenylate + diphosphate + H2O in the CCO-CYTOSOL. no name ENZRXN0-7983, encoded by 405993.
- L-threonylcarbamoyladenylate + an adenine37 in tRNA → AMP + an N6-L-threonylcarbamoyladenine37 in tRNA in the CCO-CYTOSOL. no name ENZRXN0-7984, encoded by 373276.
- ATP + an N6-L-threonylcarbamoyladenine37 in tRNA ⇌ ADP + a cyclic N6-L-threonylcarbamoyladenosine 37 in tRNA + H+ + phosphate in the CCO-CYTOSOL. no name ENZRXN0-7867, encoded by 372910.
- 4,4-dimethyl-5alpha-cholest-7-en-3beta-ol + 3 NAD(P)H + 3 oxygen + 2 H+ → 3beta-hydroxy-4beta-methyl-5alpha-cholest-7-ene-4alpha-carboxylate + 3 NAD(P)+ + 4 H2O in the CCO-CYTOSOL. no name RXN-13188, encoded by 373335 or 378802.